Organism: Prevotella micans F0438. Proteins placed by automatic annotation (unreviewed entries).

Sub-pathway: XMP from IMP
Step 1 of 1: IMP dehydrogenase (EC 1.1.1.205). Genes: guaB (HMPREF9140_01692, H1Q454)
  IMP + NAD(+) + H2O = XMP + NADH + H(+) [RHEA:11708]

Pathway: XMP biosynthesis via de novo pathway (purine metabolism) in Prevotella micans F0438.
